Phenylacetate degradation in Thauera terpenica 58Eu

Class: Aromatic compound metabolism. Proteins placed by automatic annotation (unreviewed entries).

Member: phenylacetate--CoA ligase (EC 6.2.1.30). Genes: M622_10830 (S9ZQ81)
  2-phenylacetate + ATP + CoA = phenylacetyl-CoA + AMP + diphosphate [RHEA:20956]
